Glutathione metabolism in Chelydra serpentina

Class: Sulfur metabolism. Proteins placed by automatic annotation (unreviewed entries).

Member: gamma-glutamyltransferase (EC 2.3.2.2); glutathione gamma-glutamate hydrolase (EC 3.4.19.13). Genes: ENSCSRG00000020787.1 (A0A8C3XWQ1)
  an N-terminal (5-L-glutamyl)-[peptide] + an alpha-amino acid = 5-L-glutamyl amino acid + an N-terminal L-alpha-aminoacyl-[peptide] [RHEA:23904]
  an S-substituted glutathione + H2O = an S-substituted L-cysteinylglycine + L-glutamate [RHEA:59468]
  glutathione + H2O = L-cysteinylglycine + L-glutamate [RHEA:28807]
Member: glutathione gamma-glutamate hydrolase (EC 3.4.19.13); gamma-glutamyltransferase (EC 2.3.2.2). Genes: ENSCSRG00000013391.1 (A0A8C3SMX8)
  glutathione + H2O = L-cysteinylglycine + L-glutamate [RHEA:28807]
  an S-substituted glutathione + H2O = an S-substituted L-cysteinylglycine + L-glutamate [RHEA:59468]
  an N-terminal (5-L-glutamyl)-[peptide] + an alpha-amino acid = 5-L-glutamyl amino acid + an N-terminal L-alpha-aminoacyl-[peptide] [RHEA:23904]
Member: glutathione gamma-glutamate hydrolase (EC 3.4.19.13); gamma-glutamyltransferase (EC 2.3.2.2). Genes: ENSCSRG00000020787.1 (A0A8C3TH10)
  an S-substituted glutathione + H2O = an S-substituted L-cysteinylglycine + L-glutamate [RHEA:59468]
  an N-terminal (5-L-glutamyl)-[peptide] + an alpha-amino acid = 5-L-glutamyl amino acid + an N-terminal L-alpha-aminoacyl-[peptide] [RHEA:23904]
  glutathione + H2O = L-cysteinylglycine + L-glutamate [RHEA:28807]
Other members. Genes: ENSCSRG00000020811.1 (A0A8C3TK36)
